A KEGG organism pathway
Organism: Collinsella sp. zg1085 (Prokaryotes > Bacteria > Actinomycetota > Collinsella)
Derived from the reference map by orthology, which does not show that the pathway is active here.

[Reaction sequence 1]
(1) Oxaloacetate + Acetyl-CoA <=> Citrate. Citrate + CoA <=> Acetyl-CoA + H2O + Oxaloacetate (R00351, EC 2.3.3.1). Catalysed by citrate synthase: KPC83_02095.
(2) Citrate <=> Isocitrate. Citrate <=> cis-Aconitate + H2O (R01325, EC 4.2.1.3). Catalysed by aconitate hydratase: acnA (KPC83_04255). Then: Isocitrate <=> cis-Aconitate + H2O (R01900, EC 4.2.1.3). Catalysed by aconitate hydratase: acnA. Alternatively: Citrate <=> Isocitrate (R01324, EC 4.2.1.3). Catalysed by aconitate hydratase: acnA.
(3) Isocitrate <=> 2-Oxoglutarate. Isocitrate + NAD+ <=> 2-Oxoglutarate + CO2 + NADH + H+ (R00709, EC 1.1.1.41). Catalysed by isocitrate dehydrogenase (NAD+): KPC83_05865.

[Further reactions]
  Pyruvate <=> Acetyl-CoA. 2 Reduced ferredoxin + Acetyl-CoA + CO2 + 2 H+ <=> 2 Oxidized ferredoxin + Pyruvate + CoA (R01196, EC 1.2.7.1). Catalysed by pyruvate-ferredoxin/flavodoxin oxidoreductase: nifJ (KPC83_01295).

This pathway is Citrate cycle (TCA cycle) - Collinsella sp. zg1085.
KEGG pathway coll00020
Class: Metabolism > Carbohydrate metabolism

[Modules complete in this genome]
  Citrate cycle, first carbon oxidation, oxaloacetate => 2-oxoglutarate (M00010)
  Pyruvate oxidation, pyruvate => acetyl-CoA (M00307)
